Glycolysis / Gluconeogenesis in Homo sapiens
Subsystem of ecHumanGEM_batch (ecModels, model), a genome-scale metabolic model of Homo sapiens. It holds 179 reactions and 81 genes.

1. (arm) (arm_HMR_3905)
   ethanol + NAD+ => pmet_HMR_3905  (cytosol)
   Genes: ADHFE1 or ADH6 or PTGR3 or ADH1A or ADH7 or ADH1B or ADH5 or ADH4 or ADH1C

2. (No1) (HMR_3905No1)
   pmet_HMR_3905 + 1.5288e-07 prot_Q8IWW8 => acetaldehyde + H+ + NADH  (cytosol)
   Genes: ADHFE1

3. (arm) (arm_HMR_4283)
   acetaldehyde + H2O + NADP+ => pmet_HMR_4283  (cytosol)
   Genes: ALDH3B1 or ALDH3A1 or ALDH3B2 or ALDH1A3

4. (No1) (HMR_4283No1)
   pmet_HMR_4283 + 7.1592e-06 prot_P43353 => acetate + 2 H+ + NADPH  (cytosol)
   Genes: ALDH3B1

5. (No1) (HMR_4097No1)
   acetate + ATP + CoA + 4.6296e-05 prot_Q9NR19 => acetyl-CoA + AMP + PPi  (cytosol)
   Genes: ACSS2

6. (No1) (HMR_4133No1)
   acetate + ATP + H+ + 4.6296e-05 prot_Q9NR19 => acetyl adenylate + PPi  (cytosol)
   Genes: ACSS2

7. (No1) (HMR_4108No1)
   acetyl adenylate + CoA + 4.6296e-05 prot_Q9NR19 => acetyl-CoA + AMP + H+  (cytosol)
   Genes: ACSS2

8. (No2) (HMR_4283No2)
   pmet_HMR_4283 + 7.1592e-06 prot_P30838 => acetate + 2 H+ + NADPH  (cytosol)
   Genes: ALDH3A1

9. (No3) (HMR_4283No3)
   pmet_HMR_4283 + 7.1592e-06 prot_P48448 => acetate + 2 H+ + NADPH  (cytosol)
   Genes: ALDH3B2

10. (No4) (HMR_4283No4)
   pmet_HMR_4283 + 7.1592e-06 prot_P47895 => acetate + 2 H+ + NADPH  (cytosol)
   Genes: ALDH1A3

11. (No2) (HMR_3905No2)
   pmet_HMR_3905 + 9.0481e-06 prot_P28332 => acetaldehyde + H+ + NADH  (cytosol)
   Genes: ADH6

12. (No3) (HMR_3905No3)
   pmet_HMR_3905 + 1.7361e-06 prot_Q8N4Q0 => acetaldehyde + H+ + NADH  (cytosol)
   Genes: PTGR3

13. (No4) (HMR_3905No4)
   pmet_HMR_3905 + 9.0481e-06 prot_P07327 => acetaldehyde + H+ + NADH  (cytosol)
   Genes: ADH1A

14. (No5) (HMR_3905No5)
   pmet_HMR_3905 + 9.0481e-06 prot_P40394 => acetaldehyde + H+ + NADH  (cytosol)
   Genes: ADH7

15. (No6) (HMR_3905No6)
   pmet_HMR_3905 + 9.0481e-06 prot_P00325 => acetaldehyde + H+ + NADH  (cytosol)
   Genes: ADH1B

16. (No7) (HMR_3905No7)
   pmet_HMR_3905 + 1.5288e-07 prot_P11766 => acetaldehyde + H+ + NADH  (cytosol)
   Genes: ADH5

17. (No8) (HMR_3905No8)
   pmet_HMR_3905 + 9.0481e-06 prot_P08319 => acetaldehyde + H+ + NADH  (cytosol)
   Genes: ADH4

18. (No9) (HMR_3905No9)
   pmet_HMR_3905 + 9.0481e-06 prot_P00326 => acetaldehyde + H+ + NADH  (cytosol)
   Genes: ADH1C

19. (No1) (HMR_3907No1)
   ethanol + NADP+ + 2.924e-05 prot_P14550 => acetaldehyde + H+ + NADPH  (cytosol)
   Genes: AKR1A1

20. (No1) (HMR_4137No1)
   CoA [mitochondria] + NAD+ [mitochondria] + pyruvate [mitochondria] + 4.8393e-07 prot_O00330 [cytosol] + 4.8393e-07 prot_P08559 [cytosol] + 4.8393e-07 prot_P09622 [cytosol] + 4.8393e-07 prot_P10515 [cytosol] + 4.8393e-07 prot_P11177 [cytosol] + 4.8393e-07 prot_P29803 [cytosol] => acetyl-CoA [mitochondria] + CO2 [mitochondria] + NADH [mitochondria]
   Genes: DLD and PDHX and PDHA1 and DLAT and PDHA2 and PDHB

21. (arm) (arm_HMR_8357)
   acetaldehyde + H2O + NAD+ => pmet_HMR_8357  (mitochondria)
   Genes: ALDH3A2 or ALDH2 or ALDH1B1 or ALDH9A1 or ALDH7A1

22. (No1) (HMR_8357No1)
   pmet_HMR_8357 [mitochondria] + 1.41e-05 prot_P51648 [cytosol] => acetate [mitochondria] + 2 H+ [mitochondria] + NADH [mitochondria]
   Genes: ALDH3A2

23. (arm) (arm_HMR_4099)
   acetate + ATP + CoA => pmet_HMR_4099  (mitochondria)
   Genes: ACSS3 or ACSS1

24. (No1) (HMR_4099No1)
   pmet_HMR_4099 [mitochondria] + 4.6296e-05 prot_Q9H6R3 [cytosol] => acetyl-CoA [mitochondria] + AMP [mitochondria] + PPi [mitochondria]
   Genes: ACSS3

25. (No2) (HMR_4099No2)
   pmet_HMR_4099 [mitochondria] + 4.6296e-05 prot_Q9NUB1 [cytosol] => acetyl-CoA [mitochondria] + AMP [mitochondria] + PPi [mitochondria]
   Genes: ACSS1

26. (No2) (HMR_8357No2)
   pmet_HMR_8357 [mitochondria] + 1.41e-05 prot_P05091 [cytosol] => acetate [mitochondria] + 2 H+ [mitochondria] + NADH [mitochondria]
   Genes: ALDH2

27. (No3) (HMR_8357No3)
   pmet_HMR_8357 [mitochondria] + 1.41e-05 prot_P30837 [cytosol] => acetate [mitochondria] + 2 H+ [mitochondria] + NADH [mitochondria]
   Genes: ALDH1B1

28. (No4) (HMR_8357No4)
   pmet_HMR_8357 [mitochondria] + 1.3959e-06 prot_P49189 [cytosol] => acetate [mitochondria] + 2 H+ [mitochondria] + NADH [mitochondria]
   Genes: ALDH9A1

29. (No5) (HMR_8357No5)
   pmet_HMR_8357 [mitochondria] + 1.3959e-06 prot_P49419 [cytosol] => acetate [mitochondria] + 2 H+ [mitochondria] + NADH [mitochondria]
   Genes: ALDH7A1

30. (No1) (HMR_4360No1)
   H2O + methylglyoxal + NADP+ + 1.7361e-06 prot_Q8N4Q0 => 2 H+ + NADPH + pyruvate  (cytosol)
   Genes: PTGR3

31. (arm) (arm_HMR_4388)
   H+ + NADH + pyruvate => pmet_HMR_4388  (cytosol)
   Genes: LDHB or LDHA or UEVLD or LDHC or LDHAL6A or LDHAL6B

32. (No1) (HMR_4388No1)
   1.0046e-06 prot_P07195 + pmet_HMR_4388 => L-lactate + NAD+  (cytosol)
   Genes: LDHB

33. (reversible) (arm) (arm_HMR_4388_REV)
   L-lactate + NAD+ => pmet_HMR_4388_REV  (cytosol)
   Genes: LDHB or LDHA or UEVLD or LDHC or LDHAL6A or LDHAL6B

34. (reversible) (No1) (HMR_4388_REVNo1)
   1.0046e-06 prot_P07195 + pmet_HMR_4388_REV => H+ + NADH + pyruvate  (cytosol)
   Genes: LDHB

35. (reversible) (No2) (HMR_4388_REVNo2)
   1.0046e-06 prot_P00338 + pmet_HMR_4388_REV => H+ + NADH + pyruvate  (cytosol)
   Genes: LDHA

36. (reversible) (No3) (HMR_4388_REVNo3)
   1.0046e-06 prot_Q8IX04 + pmet_HMR_4388_REV => H+ + NADH + pyruvate  (cytosol)
   Genes: UEVLD

37. (reversible) (No4) (HMR_4388_REVNo4)
   1.0046e-06 prot_P07864 + pmet_HMR_4388_REV => H+ + NADH + pyruvate  (cytosol)
   Genes: LDHC

38. (reversible) (No5) (HMR_4388_REVNo5)
   1.0046e-06 prot_Q6ZMR3 + pmet_HMR_4388_REV => H+ + NADH + pyruvate  (cytosol)
   Genes: LDHAL6A

39. (reversible) (No6) (HMR_4388_REVNo6)
   1.0046e-06 prot_Q9BYZ2 + pmet_HMR_4388_REV => H+ + NADH + pyruvate  (cytosol)
   Genes: LDHAL6B

40. (No2) (HMR_4388No2)
   1.0046e-06 prot_P00338 + pmet_HMR_4388 => L-lactate + NAD+  (cytosol)
   Genes: LDHA

41. (No3) (HMR_4388No3)
   1.0046e-06 prot_Q8IX04 + pmet_HMR_4388 => L-lactate + NAD+  (cytosol)
   Genes: UEVLD

42. (No4) (HMR_4388No4)
   1.0046e-06 prot_P07864 + pmet_HMR_4388 => L-lactate + NAD+  (cytosol)
   Genes: LDHC

43. (No5) (HMR_4388No5)
   1.0046e-06 prot_Q6ZMR3 + pmet_HMR_4388 => L-lactate + NAD+  (cytosol)
   Genes: LDHAL6A

44. (No6) (HMR_4388No6)
   1.0046e-06 prot_Q9BYZ2 + pmet_HMR_4388 => L-lactate + NAD+  (cytosol)
   Genes: LDHAL6B

45. (arm) (arm_HMR_6410)
   H+ + lipoamide + pyruvate => pmet_HMR_6410  (mitochondria)
   Genes: (PDHA1 and PDHB) or (PDHA2 and PDHB)

46. (No1) (HMR_6410No1)
   3.9739e-06 prot_P08559 [cytosol] + 3.9739e-06 prot_P11177 [cytosol] + pmet_HMR_6410 [mitochondria] => CO2 [mitochondria] + S-acetyldihydrolipoamide [mitochondria]
   Genes: PDHA1 and PDHB

47. (arm) (arm_HMR_6412)
   CoA + S-acetyldihydrolipoamide => pmet_HMR_6412  (mitochondria)
   Genes: (DLD and PDHA1 and DLAT and PDHB) or (DLD and DLAT and PDHA2 and PDHB)

48. (No1) (HMR_6412No1)
   1.4172e-07 prot_P08559 [cytosol] + 1.4172e-07 prot_P09622 [cytosol] + 1.4172e-07 prot_P10515 [cytosol] + 1.4172e-07 prot_P11177 [cytosol] + pmet_HMR_6412 [mitochondria] => acetyl-CoA [mitochondria] + dihydrolipoamide [mitochondria]
   Genes: DLD and PDHA1 and DLAT and PDHB

49. (No2) (HMR_6412No2)
   1.4172e-07 prot_P09622 [cytosol] + 1.4172e-07 prot_P10515 [cytosol] + 1.4172e-07 prot_P11177 [cytosol] + 1.4172e-07 prot_P29803 [cytosol] + pmet_HMR_6412 [mitochondria] => acetyl-CoA [mitochondria] + dihydrolipoamide [mitochondria]
   Genes: DLD and DLAT and PDHA2 and PDHB

50. (No2) (HMR_6410No2)
   3.9739e-06 prot_P11177 [cytosol] + 3.9739e-06 prot_P29803 [cytosol] + pmet_HMR_6410 [mitochondria] => CO2 [mitochondria] + S-acetyldihydrolipoamide [mitochondria]
   Genes: PDHA2 and PDHB

51. (No1) (HMR_8360No1)
   ethanol [peroxisome] + H2O2 [peroxisome] + 4.1459e-07 prot_P04040 [cytosol] => acetaldehyde [peroxisome] + 2 H2O [peroxisome]
   Genes: CAT

52. (No1) (HMR_8757No1)
   ethanol + H+ + NADPH + O2 + 1.177e-05 prot_P05181 => acetaldehyde + 2 H2O + NADP+  (cytosol)
   Genes: CYP2E1

53. Glycerol-3-Phosphate Dehydrogenase (FAD), Mitochondrial (No1) (G3PD2mNo1)
   FAD [mitochondria] + sn-glycerol-3-phosphate [cytosol] + 3.858e-09 prot_P43304 [cytosol] => DHAP [cytosol] + FADH2 [mitochondria]
   Genes: GPD2

54. (arm) (arm_HMR_4355)
   DHAP + erythrose-4-phosphate => pmet_HMR_4355  (cytosol)
   Genes: ALDOC or ALDOB or ALDOA or LOC112694756

55. (No1) (HMR_4355No1)
   pmet_HMR_4355 + 4.6529e-06 prot_P09972 => sedoheptulose-1,7-bisphosphate  (cytosol)
   Genes: ALDOC

56. (No2) (HMR_4355No2)
   pmet_HMR_4355 + 4.6529e-06 prot_P05062 => sedoheptulose-1,7-bisphosphate  (cytosol)
   Genes: ALDOB

57. (No3) (HMR_4355No3)
   pmet_HMR_4355 + 4.6529e-06 prot_P04075 => sedoheptulose-1,7-bisphosphate  (cytosol)
   Genes: ALDOA

58. (arm) (arm_HMR_4375)
   DHAP + GAP => pmet_HMR_4375  (cytosol)
   Genes: ALDOC or ALDOB or ALDOA or LOC112694756

59. (No1) (HMR_4375No1)
   4.6529e-06 prot_P09972 + pmet_HMR_4375 => fructose-1,6-bisphosphate  (cytosol)
   Genes: ALDOC

60. (arm) (arm_HMR_4377)
   fructose-1,6-bisphosphate + H2O => pmet_HMR_4377  (cytosol)
   Genes: FBP2 or FBP1

61. (No1) (HMR_4377No1)
   pmet_HMR_4377 + 1.182e-05 prot_O00757 => fructose-6-phosphate + Pi  (cytosol)
   Genes: FBP2

62. (arm) (arm_HMR_4379)
   ATP + fructose-6-phosphate => pmet_HMR_4379  (cytosol)
   Genes: PFKP or PFKL or PFKM

63. (No1) (HMR_4379No1)
   pmet_HMR_4379 + 7.7809e-07 prot_Q01813 => ADP + fructose-1,6-bisphosphate + H+  (cytosol)
   Genes: PFKP

64. (reversible) (arm) (arm_HMR_4375_REV)
   fructose-1,6-bisphosphate => pmet_HMR_4375_REV  (cytosol)
   Genes: ALDOC or ALDOB or ALDOA or LOC112694756

65. (reversible) (No1) (HMR_4375_REVNo1)
   4.6529e-06 prot_P09972 + pmet_HMR_4375_REV => DHAP + GAP  (cytosol)
   Genes: ALDOC

66. (No1) (HMR_4391No1)
   DHAP + 3.2039e-08 prot_P60174 => GAP  (cytosol)
   Genes: TPI1

67. (reversible) (arm) (arm_HMR_4373_REV)
   GAP + NAD+ + Pi => pmet_HMR_4373_REV  (cytosol)
   Genes: GAPDHS or GAPDH

68. (reversible) (No1) (HMR_4373_REVNo1)
   1.3959e-06 prot_O14556 + pmet_HMR_4373_REV => 1,3-bisphospho-D-glycerate + H+ + NADH  (cytosol)
   Genes: GAPDHS

69. (arm) (arm_HMR_4368)
   1,3-bisphospho-D-glycerate + ADP => pmet_HMR_4368  (cytosol)
   Genes: CRISP3 or PGK1 or MIA3 or PGK2

70. (No1) (HMR_4368No1)
   pmet_HMR_4368 + 1.055e-07 prot_P54108 => 3-phospho-D-glycerate + ATP  (cytosol)
   Genes: CRISP3

71. (reversible) (arm) (arm_HMR_4365_REV)
   3-phospho-D-glycerate => pmet_HMR_4365_REV  (cytosol)
   Genes: PGAM2 or PGAM1 or BPGM or PGAM4

72. (reversible) (No1) (HMR_4365_REVNo1)
   6.3131e-05 prot_P15259 + pmet_HMR_4365_REV => 2-phospho-D-glycerate  (cytosol)
   Genes: PGAM2

73. (arm) (arm_HMR_4363)
   2-phospho-D-glycerate => pmet_HMR_4363  (cytosol)
   Genes: ENO1 or ENO3 or ENO2

74. (No1) (HMR_4363No1)
   pmet_HMR_4363 + 3.4008e-06 prot_P06733 => H2O + PEP  (cytosol)
   Genes: ENO1

75. (arm) (arm_HMR_4358)
   ADP + H+ + PEP => pmet_HMR_4358  (cytosol)
   Genes: PKM or TMEM54 or PKLR or HCN3

76. (No1) (HMR_4358No1)
   pmet_HMR_4358 + 2.3501e-07 prot_P14618 => ATP + pyruvate  (cytosol)
   Genes: PKM

77. (No2) (HMR_4358No2)
   pmet_HMR_4358 + 2.3501e-07 prot_Q969K7 => ATP + pyruvate  (cytosol)
   Genes: TMEM54

78. (No3) (HMR_4358No3)
   pmet_HMR_4358 + 2.3501e-07 prot_P30613 => ATP + pyruvate  (cytosol)
   Genes: PKLR

79. (No4) (HMR_4358No4)
   pmet_HMR_4358 + 2.3501e-07 prot_Q9P1Z3 => ATP + pyruvate  (cytosol)
   Genes: HCN3

80. (reversible) (arm) (arm_HMR_4363_REV)
   H2O + PEP => pmet_HMR_4363_REV  (cytosol)
   Genes: ENO1 or ENO3 or ENO2

81. (reversible) (No1) (HMR_4363_REVNo1)
   3.4008e-06 prot_P06733 + pmet_HMR_4363_REV => 2-phospho-D-glycerate  (cytosol)
   Genes: ENO1

82. (arm) (arm_HMR_4365)
   2-phospho-D-glycerate => pmet_HMR_4365  (cytosol)
   Genes: PGAM2 or PGAM1 or BPGM or PGAM4

83. (No1) (HMR_4365No1)
   pmet_HMR_4365 + 6.3131e-05 prot_P15259 => 3-phospho-D-glycerate  (cytosol)
   Genes: PGAM2

84. (reversible) (arm) (arm_HMR_4368_REV)
   3-phospho-D-glycerate + ATP => pmet_HMR_4368_REV  (cytosol)
   Genes: CRISP3 or PGK1 or MIA3 or PGK2

85. (reversible) (No1) (HMR_4368_REVNo1)
   3.3347e-07 prot_P54108 + pmet_HMR_4368_REV => 1,3-bisphospho-D-glycerate + ADP  (cytosol)
   Genes: CRISP3

86. (arm) (arm_HMR_4370)
   1,3-bisphospho-D-glycerate + H2O => pmet_HMR_4370  (cytosol)
   Genes: ACYP1 or ACYP2

87. (No1) (HMR_4370No1)
   pmet_HMR_4370 + 2.3742e-06 prot_P07311 => 3-phospho-D-glycerate + H+ + Pi  (cytosol)
   Genes: ACYP1

88. (No2) (HMR_4370No2)
   pmet_HMR_4370 + 2.3742e-06 prot_P14621 => 3-phospho-D-glycerate + H+ + Pi  (cytosol)
   Genes: ACYP2

89. (arm) (arm_HMR_4371)
   1,3-bisphospho-D-glycerate => pmet_HMR_4371  (cytosol)
   Genes: PGAM2 or PGAM1 or BPGM or PGAM4

90. (No1) (HMR_4371No1)
   6.3131e-05 prot_P15259 + pmet_HMR_4371 => 2,3-bisphospho-D-glycerate + H+  (cytosol)
   Genes: PGAM2

91. (No1) (HMR_4372No1)
   2,3-bisphospho-D-glycerate + H2O + 6.3131e-05 prot_P07738 => 3-phospho-D-glycerate + Pi  (cytosol)
   Genes: BPGM

92. (No2) (HMR_4371No2)
   6.3131e-05 prot_P18669 + pmet_HMR_4371 => 2,3-bisphospho-D-glycerate + H+  (cytosol)
   Genes: PGAM1

93. (No3) (HMR_4371No3)
   6.3131e-05 prot_P07738 + pmet_HMR_4371 => 2,3-bisphospho-D-glycerate + H+  (cytosol)
   Genes: BPGM

94. (No4) (HMR_4371No4)
   6.3131e-05 prot_Q8N0Y7 + pmet_HMR_4371 => 2,3-bisphospho-D-glycerate + H+  (cytosol)
   Genes: PGAM4

95. (arm) (arm_HMR_4373)
   1,3-bisphospho-D-glycerate + H+ + NADH => pmet_HMR_4373  (cytosol)
   Genes: GAPDHS or GAPDH

96. (No1) (HMR_4373No1)
   pmet_HMR_4373 + 1.1871e-06 prot_O14556 => GAP + NAD+ + Pi  (cytosol)
   Genes: GAPDHS

97. (reversible) (No1) (HMR_4391_REVNo1)
   GAP + 3.2039e-08 prot_P60174 => DHAP  (cytosol)
   Genes: TPI1

98. (No2) (HMR_4373No2)
   pmet_HMR_4373 + 2.2474e-07 prot_P04406 => GAP + NAD+ + Pi  (cytosol)
   Genes: GAPDH

99. (reversible) (No2) (HMR_4368_REVNo2)
   3.3347e-07 prot_P00558 + pmet_HMR_4368_REV => 1,3-bisphospho-D-glycerate + ADP  (cytosol)
   Genes: PGK1

100. (reversible) (No3) (HMR_4368_REVNo3)
   3.3347e-07 prot_Q5JRA6 + pmet_HMR_4368_REV => 1,3-bisphospho-D-glycerate + ADP  (cytosol)
   Genes: MIA3

101. (reversible) (No4) (HMR_4368_REVNo4)
   3.3347e-07 prot_P07205 + pmet_HMR_4368_REV => 1,3-bisphospho-D-glycerate + ADP  (cytosol)
   Genes: PGK2

102. (No2) (HMR_4365No2)
   pmet_HMR_4365 + 6.3131e-05 prot_P18669 => 3-phospho-D-glycerate  (cytosol)
   Genes: PGAM1

103. (No3) (HMR_4365No3)
   pmet_HMR_4365 + 6.3131e-05 prot_P07738 => 3-phospho-D-glycerate  (cytosol)
   Genes: BPGM

104. (No4) (HMR_4365No4)
   pmet_HMR_4365 + 6.3131e-05 prot_Q8N0Y7 => 3-phospho-D-glycerate  (cytosol)
   Genes: PGAM4

105. (reversible) (No2) (HMR_4363_REVNo2)
   3.4008e-06 prot_P13929 + pmet_HMR_4363_REV => 2-phospho-D-glycerate  (cytosol)
   Genes: ENO3

106. (reversible) (No3) (HMR_4363_REVNo3)
   3.4008e-06 prot_P09104 + pmet_HMR_4363_REV => 2-phospho-D-glycerate  (cytosol)
   Genes: ENO2

107. (No2) (HMR_4363No2)
   pmet_HMR_4363 + 3.4008e-06 prot_P13929 => H2O + PEP  (cytosol)
   Genes: ENO3

108. (No3) (HMR_4363No3)
   pmet_HMR_4363 + 3.4008e-06 prot_P09104 => H2O + PEP  (cytosol)
   Genes: ENO2

109. (reversible) (No2) (HMR_4365_REVNo2)
   6.3131e-05 prot_P18669 + pmet_HMR_4365_REV => 2-phospho-D-glycerate  (cytosol)
   Genes: PGAM1

110. (reversible) (No3) (HMR_4365_REVNo3)
   6.3131e-05 prot_P07738 + pmet_HMR_4365_REV => 2-phospho-D-glycerate  (cytosol)
   Genes: BPGM

111. (reversible) (No4) (HMR_4365_REVNo4)
   6.3131e-05 prot_Q8N0Y7 + pmet_HMR_4365_REV => 2-phospho-D-glycerate  (cytosol)
   Genes: PGAM4

112. (No2) (HMR_4368No2)
   pmet_HMR_4368 + 1.055e-07 prot_P00558 => 3-phospho-D-glycerate + ATP  (cytosol)
   Genes: PGK1

113. (No3) (HMR_4368No3)
   pmet_HMR_4368 + 1.055e-07 prot_Q5JRA6 => 3-phospho-D-glycerate + ATP  (cytosol)
   Genes: MIA3

114. (No4) (HMR_4368No4)
   pmet_HMR_4368 + 1.055e-07 prot_P07205 => 3-phospho-D-glycerate + ATP  (cytosol)
   Genes: PGK2

115. (reversible) (No2) (HMR_4373_REVNo2)
   1.3959e-06 prot_P04406 + pmet_HMR_4373_REV => 1,3-bisphospho-D-glycerate + H+ + NADH  (cytosol)
   Genes: GAPDH

116. (reversible) (No2) (HMR_4375_REVNo2)
   4.6529e-06 prot_P05062 + pmet_HMR_4375_REV => DHAP + GAP  (cytosol)
   Genes: ALDOB

117. (reversible) (No3) (HMR_4375_REVNo3)
   4.6529e-06 prot_P04075 + pmet_HMR_4375_REV => DHAP + GAP  (cytosol)
   Genes: ALDOA

118. (No2) (HMR_4379No2)
   pmet_HMR_4379 + 7.7809e-07 prot_P17858 => ADP + fructose-1,6-bisphosphate + H+  (cytosol)
   Genes: PFKL

119. (No3) (HMR_4379No3)
   pmet_HMR_4379 + 7.7809e-07 prot_P08237 => ADP + fructose-1,6-bisphosphate + H+  (cytosol)
   Genes: PFKM

120. (arm) (arm_HMR_4301)
   fructose-6-phosphate + UTP => pmet_HMR_4301  (cytosol)
   Genes: PFKP or PFKL or PFKM or CFAP410

121. (No1) (HMR_4301No1)
   7.7809e-07 prot_Q01813 + pmet_HMR_4301 => fructose-1,6-bisphosphate + H+ + UDP  (cytosol)
   Genes: PFKP

122. (No2) (HMR_4301No2)
   7.7809e-07 prot_P17858 + pmet_HMR_4301 => fructose-1,6-bisphosphate + H+ + UDP  (cytosol)
   Genes: PFKL

123. (No3) (HMR_4301No3)
   7.7809e-07 prot_P08237 + pmet_HMR_4301 => fructose-1,6-bisphosphate + H+ + UDP  (cytosol)
   Genes: PFKM

124. (No4) (HMR_4301No4)
   pmet_HMR_4301 + 7.7809e-07 prot_O43822 => fructose-1,6-bisphosphate + H+ + UDP  (cytosol)
   Genes: CFAP410

125. (No1) (HMR_4381No1)
   fructose-6-phosphate + 8.3417e-08 prot_P06744 => glucose-6-phosphate  (cytosol)
   Genes: GPI

126. (reversible) (No1) (HMR_4381_REVNo1)
   glucose-6-phosphate + 8.3417e-08 prot_P06744 => fructose-6-phosphate  (cytosol)
   Genes: GPI

127. (reversible) (No1) (HMR_7749_REVNo1)
   fructose-6-phosphate + 8.3417e-08 prot_P06744 => beta-D-glucose-6-phosphate  (cytosol)
   Genes: GPI

128. (No1) (HMR_7748No1)
   beta-D-glucose-6-phosphate + 8.3417e-08 prot_P06744 => glucose-6-phosphate  (cytosol)
   Genes: GPI

129. (reversible) (arm) (arm_HMR_4396_REV)
   glucose-6-phosphate => pmet_HMR_4396_REV  (cytosol)
   Genes: PGM1 or PGM5 or PGM2

130. (reversible) (No1) (HMR_4396_REVNo1)
   6.3131e-05 prot_P36871 + pmet_HMR_4396_REV => glucose-1-phosphate  (cytosol)
   Genes: PGM1

131. (arm) (arm_HMR_4396)
   glucose-1-phosphate => pmet_HMR_4396  (cytosol)
   Genes: PGM1 or PGM5 or PGM2

132. (No1) (HMR_4396No1)
   pmet_HMR_4396 + 6.3131e-05 prot_P36871 => glucose-6-phosphate  (cytosol)
   Genes: PGM1

133. (reversible) (No1) (HMR_7748_REVNo1)
   glucose-6-phosphate + 8.3417e-08 prot_P06744 => beta-D-glucose-6-phosphate  (cytosol)
   Genes: GPI

134. (No1) (HMR_7749No1)
   beta-D-glucose-6-phosphate + 8.3417e-08 prot_P06744 => fructose-6-phosphate  (cytosol)
   Genes: GPI

135. (No2) (HMR_4396No2)
   pmet_HMR_4396 + 6.3131e-05 prot_Q15124 => glucose-6-phosphate  (cytosol)
   Genes: PGM5

136. (No3) (HMR_4396No3)
   pmet_HMR_4396 + 6.3131e-05 prot_Q96G03 => glucose-6-phosphate  (cytosol)
   Genes: PGM2

137. (reversible) (No2) (HMR_4396_REVNo2)
   6.3131e-05 prot_Q15124 + pmet_HMR_4396_REV => glucose-1-phosphate  (cytosol)
   Genes: PGM5

138. (reversible) (No3) (HMR_4396_REVNo3)
   6.3131e-05 prot_Q96G03 + pmet_HMR_4396_REV => glucose-1-phosphate  (cytosol)
   Genes: PGM2

139. (No2) (HMR_4377No2)
   pmet_HMR_4377 + 1.182e-05 prot_P09467 => fructose-6-phosphate + Pi  (cytosol)
   Genes: FBP1

140. (No2) (HMR_4375No2)
   4.6529e-06 prot_P05062 + pmet_HMR_4375 => fructose-1,6-bisphosphate  (cytosol)
   Genes: ALDOB

141. (No3) (HMR_4375No3)
   4.6529e-06 prot_P04075 + pmet_HMR_4375 => fructose-1,6-bisphosphate  (cytosol)
   Genes: ALDOA

142. (arm) (arm_HMR_4281)
   H+ + NADH + pyruvate => pmet_HMR_4281  (peroxisome)
   Genes: LDHB or LDHA or UEVLD or LDHC or LDHAL6A or LDHAL6B

143. (No1) (HMR_4281No1)
   pmet_HMR_4281 [peroxisome] + 1.0046e-06 prot_P07195 [cytosol] => L-lactate [peroxisome] + NAD+ [peroxisome]
   Genes: LDHB

144. (reversible) (arm) (arm_HMR_4281_REV)
   L-lactate + NAD+ => pmet_HMR_4281_REV  (peroxisome)
   Genes: LDHB or LDHA or UEVLD or LDHC or LDHAL6A or LDHAL6B

145. (reversible) (No1) (HMR_4281_REVNo1)
   1.0046e-06 prot_P07195 [cytosol] + pmet_HMR_4281_REV [peroxisome] => H+ [peroxisome] + NADH [peroxisome] + pyruvate [peroxisome]
   Genes: LDHB

146. (reversible) (No2) (HMR_4281_REVNo2)
   1.0046e-06 prot_P00338 [cytosol] + pmet_HMR_4281_REV [peroxisome] => H+ [peroxisome] + NADH [peroxisome] + pyruvate [peroxisome]
   Genes: LDHA

147. (reversible) (No3) (HMR_4281_REVNo3)
   1.0046e-06 prot_Q8IX04 [cytosol] + pmet_HMR_4281_REV [peroxisome] => H+ [peroxisome] + NADH [peroxisome] + pyruvate [peroxisome]
   Genes: UEVLD

148. (reversible) (No4) (HMR_4281_REVNo4)
   1.0046e-06 prot_P07864 [cytosol] + pmet_HMR_4281_REV [peroxisome] => H+ [peroxisome] + NADH [peroxisome] + pyruvate [peroxisome]
   Genes: LDHC

149. (reversible) (No5) (HMR_4281_REVNo5)
   1.0046e-06 prot_Q6ZMR3 [cytosol] + pmet_HMR_4281_REV [peroxisome] => H+ [peroxisome] + NADH [peroxisome] + pyruvate [peroxisome]
   Genes: LDHAL6A

150. (reversible) (No6) (HMR_4281_REVNo6)
   1.0046e-06 prot_Q9BYZ2 [cytosol] + pmet_HMR_4281_REV [peroxisome] => H+ [peroxisome] + NADH [peroxisome] + pyruvate [peroxisome]
   Genes: LDHAL6B

151. (No2) (HMR_4281No2)
   pmet_HMR_4281 [peroxisome] + 1.0046e-06 prot_P00338 [cytosol] => L-lactate [peroxisome] + NAD+ [peroxisome]
   Genes: LDHA

152. (No3) (HMR_4281No3)
   pmet_HMR_4281 [peroxisome] + 1.0046e-06 prot_Q8IX04 [cytosol] => L-lactate [peroxisome] + NAD+ [peroxisome]
   Genes: UEVLD

153. (No4) (HMR_4281No4)
   pmet_HMR_4281 [peroxisome] + 1.0046e-06 prot_P07864 [cytosol] => L-lactate [peroxisome] + NAD+ [peroxisome]
   Genes: LDHC

154. (No5) (HMR_4281No5)
   pmet_HMR_4281 [peroxisome] + 1.0046e-06 prot_Q6ZMR3 [cytosol] => L-lactate [peroxisome] + NAD+ [peroxisome]
   Genes: LDHAL6A

155. (No6) (HMR_4281No6)
   pmet_HMR_4281 [peroxisome] + 1.0046e-06 prot_Q9BYZ2 [cytosol] => L-lactate [peroxisome] + NAD+ [peroxisome]
   Genes: LDHAL6B

156. (arm) (arm_HMR_4394)
   ATP + glucose => pmet_HMR_4394  (cytosol)
   Genes: GCK or HKDC1 or HK1 or ADPGK or HK2 or HK3

157. (No1) (HMR_4394No1)
   pmet_HMR_4394 + 4.0611e-06 prot_P35557 => ADP + glucose-6-phosphate + H+  (cytosol)
   Genes: GCK

158. (No2) (HMR_4394No2)
   pmet_HMR_4394 + 4.4587e-06 prot_Q2TB90 => ADP + glucose-6-phosphate + H+  (cytosol)
   Genes: HKDC1

159. (No3) (HMR_4394No3)
   pmet_HMR_4394 + 4.4587e-06 prot_P19367 => ADP + glucose-6-phosphate + H+  (cytosol)
   Genes: HK1

160. (No4) (HMR_4394No4)
   pmet_HMR_4394 + 7.7809e-07 prot_Q9BRR6 => ADP + glucose-6-phosphate + H+  (cytosol)
   Genes: ADPGK

161. (No5) (HMR_4394No5)
   pmet_HMR_4394 + 4.4587e-06 prot_P52789 => ADP + glucose-6-phosphate + H+  (cytosol)
   Genes: HK2

162. (No6) (HMR_4394No6)
   pmet_HMR_4394 + 4.4587e-06 prot_P52790 => ADP + glucose-6-phosphate + H+  (cytosol)
   Genes: HK3

163. (arm) (arm_HMR_4521)
   glucose-6-phosphate + H2O => pmet_HMR_4521  (endoplasmic reticulum)
   Genes: G6PC1 or G6PC3 or G6PC2

164. (No1) (HMR_4521No1)
   pmet_HMR_4521 [endoplasmic reticulum] + 3.9683e-07 prot_P35575 [cytosol] => glucose [endoplasmic reticulum] + Pi [endoplasmic reticulum]
   Genes: G6PC1

165. (arm) (arm_HMR_8652)
   carbamoyl-phosphate + glucose => pmet_HMR_8652  (endoplasmic reticulum)
   Genes: G6PC1 or G6PC3 or G6PC2

166. (No1) (HMR_8652No1)
   3.9683e-07 prot_P35575 [cytosol] + pmet_HMR_8652 [endoplasmic reticulum] => CO2 [endoplasmic reticulum] + glucose-6-phosphate [endoplasmic reticulum] + NH3 [endoplasmic reticulum]
   Genes: G6PC1

167. (No2) (HMR_8652No2)
   3.9683e-07 prot_Q9BUM1 [cytosol] + pmet_HMR_8652 [endoplasmic reticulum] => CO2 [endoplasmic reticulum] + glucose-6-phosphate [endoplasmic reticulum] + NH3 [endoplasmic reticulum]
   Genes: G6PC3

168. (No3) (HMR_8652No3)
   3.9683e-07 prot_Q9NQR9 [cytosol] + pmet_HMR_8652 [endoplasmic reticulum] => CO2 [endoplasmic reticulum] + glucose-6-phosphate [endoplasmic reticulum] + NH3 [endoplasmic reticulum]
   Genes: G6PC2

169. (No2) (HMR_4521No2)
   pmet_HMR_4521 [endoplasmic reticulum] + 3.9683e-07 prot_Q9BUM1 [cytosol] => glucose [endoplasmic reticulum] + Pi [endoplasmic reticulum]
   Genes: G6PC3

170. (No3) (HMR_4521No3)
   pmet_HMR_4521 [endoplasmic reticulum] + 3.9683e-07 prot_Q9NQR9 [cytosol] => glucose [endoplasmic reticulum] + Pi [endoplasmic reticulum]
   Genes: G6PC2

171. (No1) (HMR_7745No1)
   beta-D-glucose + 2.3148e-08 prot_Q96C23 => glucose  (cytosol)
   Genes: GALM

172. (reversible) (No1) (HMR_7745_REVNo1)
   glucose + 2.3148e-08 prot_Q96C23 => beta-D-glucose  (cytosol)
   Genes: GALM

173. (arm) (arm_HMR_7746)
   ATP + beta-D-glucose => pmet_HMR_7746  (cytosol)
   Genes: GCK or HKDC1 or HK1 or HK2 or HK3

174. (No1) (HMR_7746No1)
   1.6734e-06 prot_P35557 + pmet_HMR_7746 => ADP + beta-D-glucose-6-phosphate + H+  (cytosol)
   Genes: GCK

175. (No2) (HMR_7746No2)
   4.4587e-06 prot_Q2TB90 + pmet_HMR_7746 => ADP + beta-D-glucose-6-phosphate + H+  (cytosol)
   Genes: HKDC1

176. (No3) (HMR_7746No3)
   4.4587e-06 prot_P19367 + pmet_HMR_7746 => ADP + beta-D-glucose-6-phosphate + H+  (cytosol)
   Genes: HK1

177. (No4) (HMR_7746No4)
   4.4587e-06 prot_P52789 + pmet_HMR_7746 => ADP + beta-D-glucose-6-phosphate + H+  (cytosol)
   Genes: HK2

178. (No5) (HMR_7746No5)
   4.4587e-06 prot_P52790 + pmet_HMR_7746 => ADP + beta-D-glucose-6-phosphate + H+  (cytosol)
   Genes: HK3

179. (No1) (HMR_7747No1)
   ADP + beta-D-glucose + 1.6734e-06 prot_Q9BRR6 => AMP + beta-D-glucose-6-phosphate + H+  (cytosol)
   Genes: ADPGK